DNA damage response > nucleotide excision repair (NER) > XPF-ERCC1 DNA repair endonuclease complex > scaffolding component ERCC1
Lupinus albus, MapMan bin assignment (PLAZA 5.0)

Identifier: 14.6.4.2
Parent bin: DNA damage response > nucleotide excision repair (NER) > XPF-ERCC1 DNA repair endonuclease complex

Genes assigned to this bin (1):
- Lalb_Chr02g0148341
